Protoporphyrin-IX biosynthesis in Aliirhizobium cellulosilyticum

Class: Porphyrin-containing compound metabolism. Proteins placed by automatic annotation (unreviewed entries).

Sub-pathway: 5-aminolevulinate from glycine
Step 1 of 1: 5-aminolevulinate synthase (EC 2.3.1.37). Genes: GGE31_004661 (A0A7W4STJ9)
  succinyl-CoA + glycine + H(+) = 5-aminolevulinate + CO2 + CoA [RHEA:12921]

Sub-pathway: coproporphyrinogen-III from 5-aminolevulinate
Step 1 of 4: porphobilinogen synthase (EC 4.2.1.24). Genes: GGE31_004085 (A0A7W6THP4)
  2 5-aminolevulinate = porphobilinogen + 2 H2O + H(+) [RHEA:24064]
Step 2 of 4: hydroxymethylbilane synthase (EC 2.5.1.61). Genes: hemC (GGE31_004613, A0A7W6TIH4)
  4 porphobilinogen + H2O = hydroxymethylbilane + 4 NH4(+) [RHEA:13185]
Step 3 of 4: uroporphyrinogen-III synthase (EC 4.2.1.75). Genes: GGE31_004612 (A0A7W6TIG6)
  hydroxymethylbilane = uroporphyrinogen III + H2O [RHEA:18965]
Step 4 of 4: uroporphyrinogen decarboxylase (EC 4.1.1.37). Genes: hemE (GGE31_005202, A0A7W6SE89)
  uroporphyrinogen III + 4 H(+) = coproporphyrinogen III + 4 CO2 [RHEA:19865]

Sub-pathway: protoporphyrinogen-IX from coproporphyrinogen-III (AdoMet route)
Step 1 of 1: coproporphyrinogen dehydrogenase (EC 1.3.98.3). Genes: GGE31_004410 (A0A7W6V3Z5), GGE31_000254 (A0A7W6Y1Y1)
  coproporphyrinogen III + 2 S-adenosyl-L-methionine = protoporphyrinogen IX + 2 5'-deoxyadenosine + 2 L-methionine + 2 CO2 [RHEA:15425]

Sub-pathway: protoporphyrinogen-IX from coproporphyrinogen-III (O2 route)
Step 1 of 1: coproporphyrinogen oxidase (EC 1.3.3.3). Genes: hemF (GGE31_000893, A0A7W6S4R7)
  coproporphyrinogen III + O2 + 2 H(+) = protoporphyrinogen IX + 2 CO2 + 2 H2O [RHEA:18257]

Sub-pathway: protoporphyrin-IX from protoporphyrinogen-IX
Step 1 of 1. Genes: GGE31_000336 (A0A7W6UUE2), GGE31_005203 (A0A7W6Y3Z1)
  protoporphyrinogen IX + 3 A = protoporphyrin IX + 3 AH2 [RHEA:62000]
